# D-Amino acid metabolism - Levilactobacillus koreensis
KEGG pathway lko00470
Organism: Levilactobacillus koreensis (Prokaryotes > Bacteria > Bacilli > Levilactobacillus)
Genes are placed on KEGG's reference pathway by orthology. The organism may not use every step.
Class: Metabolism > Metabolism of other amino acids

## Reactions
L-Alanine <=> D-Alanine (R00401, EC 5.1.1.1). Catalysed by alanine racemase: ABN16_02230.
D-Alanine => D-Alanyl-D-alanine. ATP + 2 D-Alanine <=> ADP + Orthophosphate + D-Alanyl-D-alanine (R01150, EC 6.3.2.4). Catalysed by D-alanine-D-alanine ligase: ABN16_00870.
D-Alanine => O-D-Alanyl-poly(ribitol phosphate). ATP + D-Alanine + Poly(ribitol phosphate) <=> AMP + Diphosphate + O-D-Alanyl-poly(ribitol phosphate) (R02718, EC 6.1.1.13). Catalysed by D-alanine--poly(phosphoribitol) ligase subunit 1: ABN16_12005; D-alanine--poly(phosphoribitol) ligase subunit 2: ABN16_12015.
L-Aspartate <=> D-Aspartate (R00491, EC 5.1.1.13). Catalysed by aspartate racemase: ABN16_11040.
D-Glutamate => UDP-N-acetylmuramoyl-L-alanyl-D-glutamate. ATP + UDP-N-acetylmuramoyl-L-alanine + D-Glutamate <=> ADP + Orthophosphate + UDP-N-acetylmuramoyl-L-alanyl-D-glutamate (R02783, EC 6.3.2.9). Catalysed by UDP-N-acetylmuramoylalanine--D-glutamate ligase: murD (ABN16_11290).
L-Glutamate <=> D-Glutamate (R00260, EC 5.1.1.3). Catalysed by glutamate racemase: ABN16_00605.
LL-2,6-Diaminoheptanedioate <=> meso-2,6-Diaminoheptanedioate (R02735, EC 5.1.1.7). Catalysed by diaminopimelate epimerase: ABN16_00290.
meso-2,6-Diaminoheptanedioate => L-Lysine. meso-2,6-Diaminoheptanedioate <=> L-Lysine + CO2 (R00451, EC 4.1.1.20). Catalysed by diaminopimelate decarboxylase: ABN16_00280.
